One subsystem of iMT1026V3 (YeastsModels), a genome-scale metabolic model of Komagataella phaffii GS115: 12 reactions and 11 genes.

1. L-alanine transaminase, mitochondrial, EC 2.6.1.2
   2-Oxoglutarate + L-Alanine <-> Pyruvate + L-Glutamate  (mitochondria)
   Genes: PAS_chr3_0482

2. aspartate transaminase, EC 2.6.1.1
   2-Oxoglutarate + L-Aspartate <-> L-Glutamate + Oxaloacetate  (mitochondria)
   Genes: PAS_chr1-1_0200

3. L-aspartate oxidase, EC 1.4.3.2
   H2O + Oxygen + L-Aspartate -> Ammonium + H2O2 + Oxaloacetate  (cytosol)
   Genes: PAS_chr3_0406

4. aspartate transaminase, EC 2.6.1.1
   2-Oxoglutarate + L-Aspartate <-> L-Glutamate + Oxaloacetate  (cytosol)
   Genes: PAS_chr4_0974

5. L-alanine transaminase, EC 2.6.1.2
   2-Oxoglutarate + L-Alanine <-> L-Glutamate + Pyruvate  (cytosol)
   Genes: PAS_chr3_0482

6. D-Alanine Oxidase, EC 1.4.3.3
   Oxygen + H2O + D-Alanine -> H2O2 + Ammonium + Pyruvate  (peroxisome)
   Genes: PAS_chr3_0406

7. Docosanoyl-CoA[x]:oxygen 2-oxidoreductase, EC 1.3.3.6
   Oxygen + Tetracosanoyl-CoA -> H2O2 + trans-Tetracosa-2-enoyl-CoA  (peroxisome)
   Genes: PAS_chr1-4_0538

8. asparagine synthase (glutamine-hydrolysing), EC 6.3.5.4
   H2O + L-Glutamine + ATP + L-Aspartate -> Diphosphate + H+ + L-Glutamate + AMP + L-Asparagine  (cytosol)
   Genes: PAS_chr3_0675 or PAS_chr3_0199

9. aspartate kinase, irreversible, EC 2.7.2.4
   ATP + L-Aspartate -> ADP + 4-Phospho-L-aspartate  (cytosol)
   Genes: PAS_chr4_0150

10. aspartate-semialdehyde dehydrogenase, irreversible, EC 1.2.1.11
   H+ + NADPH + 4-Phospho-L-aspartate -> Phosphate + NADP + L-Aspartate 4-semialdehyde  (cytosol)
   Genes: PAS_chr3_0471

11. aspartate transaminase, peroxisomal, EC 2.6.1.1
   2-Oxoglutarate + L-Aspartate <-> Oxaloacetate + L-Glutamate  (peroxisome)
   Genes: PAS_chr4_0974

12. homocysteine S-methyltransferase, EC 2.1.1.10
   S-Adenosyl-L-methionine + L-Homocysteine -> H+ + L-Methionine + S-Adenosyl-L-homocysteine  (cytosol)
   Genes: PAS_chr4_0664 or PAS_chr2-1_0160

Subsystem: Alanine and Aspartate Metabolism